Protein biosynthesis
Oryza sativa ssp. indica, MapMan bin assignment (PLAZA 5.0)

Identifier: 17
Child terms with annotated genes: Protein biosynthesis > ribosome biogenesis (309); Protein biosynthesis > aminoacyl-tRNA synthetase activities (57); Protein biosynthesis > mRNA quality control (36); Protein biosynthesis > translation initiation (61); Protein biosynthesis > translation elongation (30); Protein biosynthesis > translation termination (2); Protein biosynthesis > organelle machinery (138)

Protein biosynthesis > ribosome biogenesis (309):
OsR498G0100002300.01, OsR498G0100141700.01, OsR498G0100282100.01, OsR498G0100285700.01, OsR498G0100309500.01, OsR498G0100374300.01, OsR498G0100481600.01, OsR498G0100508900.01, OsR498G0100653000.01, OsR498G0100672600.01, OsR498G0100753000.01, OsR498G0100901500.01, OsR498G0100916700.01, OsR498G0100935300.01, OsR498G0100984800.01, OsR498G0101111400.01, OsR498G0101112000.01, OsR498G0101717400.01, OsR498G0101763800.01, OsR498G0101788300.01, OsR498G0101856300.01, OsR498G0101917800.01, OsR498G0102007200.01, OsR498G0102127000.01, OsR498G0102186800.01,
OsR498G0102198400.01, OsR498G0102201900.01, OsR498G0102236500.01, OsR498G0102279400.01, OsR498G0102306200.01, OsR498G0102379100.01, OsR498G0102485400.01, OsR498G0102506700.01, OsR498G0102506900.01, OsR498G0102614600.01, OsR498G0102745800.01, OsR498G0202807400.01, OsR498G0202807800.01, OsR498G0202815400.01, OsR498G0202835300.01, OsR498G0202843500.01, OsR498G0202872800.01, OsR498G0203021600.01, OsR498G0203071700.01, OsR498G0203271400.01, OsR498G0203297700.01, OsR498G0203348200.01, OsR498G0203428600.01, OsR498G0203436600.01, OsR498G0203568300.01,
OsR498G0203579600.01, OsR498G0203805100.01, OsR498G0203805300.01, OsR498G0203838500.01, OsR498G0203881900.01, OsR498G0204005600.01, OsR498G0204043600.01, OsR498G0204085100.01, OsR498G0204216600.01, OsR498G0204216800.01, OsR498G0204328000.01, OsR498G0204339400.01, OsR498G0204598300.01, OsR498G0204657600.01, OsR498G0204682100.01, OsR498G0204695100.01, OsR498G0204900900.01, OsR498G0204964600.01, OsR498G0204964700.01, OsR498G0205000500.01, OsR498G0205001300.01, OsR498G0205023600.01, OsR498G0205025100.01, OsR498G0305101600.01, OsR498G0305154500.01,
OsR498G0305201500.01, OsR498G0305210500.01, OsR498G0305248900.01, OsR498G0305287900.01, OsR498G0305337000.01, OsR498G0305410500.01, OsR498G0305527400.01, OsR498G0305547700.01, OsR498G0305578300.01, OsR498G0305612100.01, OsR498G0305754100.01, OsR498G0305754500.01, OsR498G0305886400.01, OsR498G0305903800.01, OsR498G0305918400.01, OsR498G0305923300.01, OsR498G0305923800.01, OsR498G0305924100.01, OsR498G0305945800.01, OsR498G0305946800.01, OsR498G0305954400.01, OsR498G0305954500.01, OsR498G0306021700.01, OsR498G0306023500.01, OsR498G0306030900.01,
OsR498G0306048900.01, OsR498G0306085000.01, OsR498G0306136300.01, OsR498G0306169900.01, OsR498G0306240900.01, OsR498G0306241700.01, OsR498G0306433400.01, OsR498G0306434000.01, OsR498G0306442600.01, OsR498G0306503000.01, OsR498G0306506000.01, OsR498G0306593400.01, OsR498G0306667400.01, OsR498G0306679300.01, OsR498G0306870300.01, OsR498G0307002900.01, OsR498G0307068000.01, OsR498G0307069700.01, OsR498G0307154400.01, OsR498G0307196600.01, OsR498G0307202600.01, OsR498G0307216400.01, OsR498G0307223700.01, OsR498G0307244300.01, OsR498G0307270900.01,
OsR498G0307280400.01, OsR498G0307299100.01, OsR498G0307315600.01, OsR498G0408213900.01, OsR498G0408225600.01, OsR498G0408373000.01, OsR498G0408381500.01, OsR498G0408469900.01, OsR498G0408530800.01, OsR498G0408585700.01, OsR498G0408720500.01, OsR498G0408753000.01, OsR498G0408841600.01, OsR498G0408845600.01, OsR498G0408890800.01, OsR498G0409024300.01, OsR498G0409126100.01, OsR498G0409169600.01, OsR498G0409197600.01, OsR498G0409212700.01, OsR498G0409238500.01, OsR498G0409269300.01, OsR498G0409269500.01, OsR498G0409296700.01, OsR498G0409421400.01,
OsR498G0409433200.01, OsR498G0409518400.01, OsR498G0509723000.01, OsR498G0509768100.01, OsR498G0509788100.01, OsR498G0509823300.01, OsR498G0509846900.01, OsR498G0509990500.01, OsR498G0510247500.01, OsR498G0510358500.01, OsR498G0510391000.01, OsR498G0510586600.01, OsR498G0510601700.01, OsR498G0510626000.01, OsR498G0510680000.01, OsR498G0510685100.01, OsR498G0510944900.01, OsR498G0510987900.01, OsR498G0511044200.01, OsR498G0511083100.01, OsR498G0511122400.01, OsR498G0511143200.01, OsR498G0511143500.01, OsR498G0511195400.01, OsR498G0511270600.01,
OsR498G0511303600.01, OsR498G0511318900.01, OsR498G0511321900.01, OsR498G0511322100.01, OsR498G0511350900.01, OsR498G0611510800.01, OsR498G0611594000.01, OsR498G0611659600.01, OsR498G0611778200.01, OsR498G0612274100.01, OsR498G0612315800.01, OsR498G0612727000.01, OsR498G0612749100.01, OsR498G0613052100.01, OsR498G0613228100.01, OsR498G0613255600.01, OsR498G0713382600.01, OsR498G0713385200.01, OsR498G0713488200.01, OsR498G0713519100.01, OsR498G0713605700.01, OsR498G0713631700.01, OsR498G0713641800.01, OsR498G0713709500.01, OsR498G0713724300.01,
OsR498G0713727400.01, OsR498G0713804500.01, OsR498G0713825000.01, OsR498G0714030900.01, OsR498G0714079000.01, OsR498G0714096700.01, OsR498G0714155200.01, OsR498G0714196800.01, OsR498G0714288800.01, OsR498G0714296100.01, OsR498G0714330400.01, OsR498G0714391000.01, OsR498G0714401700.01, OsR498G0714458500.01, OsR498G0714459300.01, OsR498G0714461100.01, OsR498G0714587400.01, OsR498G0714587600.01, OsR498G0714612500.01, OsR498G0714706600.01, OsR498G0714716900.01, OsR498G0714736800.01, OsR498G0714744000.01, OsR498G0714756800.01, OsR498G0714775300.01,
OsR498G0714814000.01, OsR498G0714816400.01, OsR498G0714822200.01, OsR498G0714835900.01, OsR498G0714836300.01, OsR498G0714864900.01, OsR498G0714899700.01, OsR498G0714938600.01, OsR498G0714941900.01, OsR498G0714944100.01, OsR498G0815042500.01, OsR498G0815077300.01, OsR498G0815079400.01, OsR498G0815079600.01, OsR498G0815107500.01, OsR498G0815116200.01, OsR498G0815212200.01, OsR498G0815224900.01, OsR498G0815351000.01, OsR498G0815400000.01, OsR498G0815498100.01, OsR498G0815785200.01, OsR498G0816076400.01, OsR498G0816162000.01, OsR498G0816423000.01,
OsR498G0816500100.01, OsR498G0816514600.01, OsR498G0816554900.01, OsR498G0816602500.01, OsR498G0816605500.01, OsR498G0816606100.01, OsR498G0816624200.01, OsR498G0916696500.01, OsR498G0916851000.01, OsR498G0917225800.01, OsR498G0917442200.01, OsR498G0917592100.01, OsR498G0917604500.01, OsR498G0917709100.01, OsR498G0917716600.01, OsR498G0917756100.01, OsR498G0917757400.01, OsR498G0917757800.01, OsR498G0917775000.01, OsR498G0917922900.01, OsR498G0917969900.01, OsR498G0917971200.01, OsR498G1018011400.01, OsR498G1018250900.01, OsR498G1018292300.01,
OsR498G1018626200.01, OsR498G1018707200.01, OsR498G1018707900.01, OsR498G1018839400.01, OsR498G1018865600.01, OsR498G1018867600.01, OsR498G1018979200.01, OsR498G1019209200.01, OsR498G1019239600.01, OsR498G1119289000.01, OsR498G1119380000.01, OsR498G1119384000.01, OsR498G1119435300.01, OsR498G1120146800.01, OsR498G1120405900.01, OsR498G1120441100.01, OsR498G1120474500.01, OsR498G1120475100.01, OsR498G1120587100.01, OsR498G1220797200.01, OsR498G1220861000.01, OsR498G1220891400.01, OsR498G1220894600.01, OsR498G1220945800.01, OsR498G1221002500.01,
OsR498G1221010700.01, OsR498G1221014100.01, OsR498G1221061300.01, OsR498G1221201400.01, OsR498G1221369000.01, OsR498G1221691900.01, OsR498G1221900900.01, OsR498G1222119800.01, OsR498G1222153700.01

Protein biosynthesis > aminoacyl-tRNA synthetase activities (57):
OsR498G0511329100.01, OsR498G0204798400.01, OsR498G1221500100.01, OsR498G0816541900.01, OsR498G1018657900.01, OsR498G0100064800.01, OsR498G1120491500.01, OsR498G0306681100.01, OsR498G0204671400.01, OsR498G0202936700.01, OsR498G0714947400.01, OsR498G1221394200.01, OsR498G0202864400.01, OsR498G0306468000.01, OsR498G0815686000.01, OsR498G0101059100.01, OsR498G0815763300.01, OsR498G0101334700.01, OsR498G0409501800.01, OsR498G0100979000.01, OsR498G0612595200.01, OsR498G0611987700.01, OsR498G1018282900.01, OsR498G1019009500.01, OsR498G0917762300.01,
OsR498G0815347600.01, OsR498G0101977200.01, OsR498G0102228800.01, OsR498G0204343600.01, OsR498G0815197900.01, OsR498G1018557000.01, OsR498G0305896800.01, OsR498G0305217400.01, OsR498G0204872300.01, OsR498G0408467900.01, OsR498G0100191900.01, OsR498G0917309800.01, OsR498G0917940000.01, OsR498G1120315000.01, OsR498G0305438500.01, OsR498G0509745600.01, OsR498G0713578300.01, OsR498G0509797500.01, OsR498G1221785200.01, OsR498G0611472900.01, OsR498G0613053500.01, OsR498G0714319700.01, OsR498G1018659800.01, OsR498G0100287200.01, OsR498G0305402300.01,
OsR498G0409363800.01, OsR498G0100634200.01, OsR498G1221757300.01, OsR498G0306856700.01, OsR498G0204019800.01, OsR498G0204553900.01, OsR498G0713572900.01

Protein biosynthesis > mRNA quality control (36):
- OsR498G0100054400.01
- OsR498G0101459700.01
- OsR498G0101616500.01
- OsR498G0101906700.01
- OsR498G0102668500.01
- OsR498G0102736700.01
- OsR498G0102792600.01
- OsR498G0203723000.01
- OsR498G0204370600.01
- OsR498G0205031500.01
- OsR498G0305620700.01
- OsR498G0305651800.01
- OsR498G0306056800.01
- OsR498G0306397400.01
- OsR498G0306880600.01
- OsR498G0306884100.01
- OsR498G0307011300.01
- OsR498G0307251300.01
- OsR498G0407899500.01
- OsR498G0408623600.01
- OsR498G0409122300.01
- OsR498G0409205400.01
- OsR498G0409426700.01
- OsR498G0509572300.01
- OsR498G0509710100.01
- OsR498G0510704700.01
- OsR498G0511245800.01
- OsR498G0611507900.01
- OsR498G0714352300.01
- OsR498G0714664800.01
- OsR498G0714789300.01
- OsR498G0815044300.01
- OsR498G0815720600.01
- OsR498G0917796100.01
- OsR498G1221331700.01
- OsR498G1221891600.01

Protein biosynthesis > translation initiation (61):
OsR498G0714556100.01, OsR498G0407419600.01, OsR498G0204235100.01, OsR498G0612858600.01, OsR498G0204286200.01, OsR498G0917161700.01, OsR498G0205038400.01, OsR498G0204910500.01, OsR498G0509569200.01, OsR498G0306954300.01, OsR498G0714378500.01, OsR498G0202870800.01, OsR498G0202873700.01, OsR498G1018636800.01, OsR498G0408852800.01, OsR498G0101412100.01, OsR498G0202966700.01, OsR498G0714964200.01, OsR498G0613254600.01, OsR498G0102770700.01, OsR498G1119939800.01, OsR498G0714482800.01, OsR498G0305685300.01, OsR498G0100066400.01, OsR498G1018869700.01,
OsR498G0713790800.01, OsR498G0306658000.01, OsR498G1221040200.01, OsR498G0203492500.01, OsR498G0613246200.01, OsR498G0305752700.01, OsR498G1222073700.01, OsR498G0713437900.01, OsR498G1222112800.01, OsR498G0305888500.01, OsR498G0815746500.01, OsR498G0713585100.01, OsR498G0408769300.01, OsR498G0409323200.01, OsR498G0510166100.01, OsR498G0305621800.01, OsR498G0204994100.01, OsR498G1019226200.01, OsR498G0715011800.01, OsR498G0100473000.01, OsR498G0102132600.01, OsR498G0204267800.01, OsR498G0815730600.01, OsR498G0916691400.01, OsR498G0408376600.01,
OsR498G0511445600.01, OsR498G0511109500.01, OsR498G0511356000.01, OsR498G1221661600.01, OsR498G0305337200.01, OsR498G1221673100.01, OsR498G0510071600.01, OsR498G0612527200.01, OsR498G0408817300.01, OsR498G0612539300.01, OsR498G0408836000.01

Protein biosynthesis > translation elongation (30):
OsR498G0306159500.01 OsR498G0205002600.01 OsR498G0713845300.01 OsR498G0714750200.01 OsR498G0917620100.01 OsR498G0204985700.01 OsR498G0714900500.01 OsR498G0203233300.01 OsR498G1221002800.01 OsR498G0101917000.01 OsR498G0101972900.01 OsR498G0307081100.01 OsR498G0305967800.01 OsR498G1221687500.01 OsR498G0306669200.01 OsR498G0407485900.01 OsR498G0305321100.01 OsR498G0203948900.01 OsR498G0612805400.01 OsR498G0307173600.01 OsR498G1119765500.01 OsR498G0408864900.01 OsR498G0305321500.01 OsR498G0714695600.01 OsR498G1222146100.01
OsR498G0305320300.01 OsR498G0307018900.01 OsR498G0713396500.01 OsR498G0816298500.01 OsR498G0917475200.01

Protein biosynthesis > translation termination (2):
OsR498G0203421800.01 OsR498G1120321500.01

Protein biosynthesis > organelle machinery (138):
- OsR498G0022205900.01
- OsR498G0022207000.01
- OsR498G0022220200.01
- OsR498G0022228200.01
- OsR498G0022236200.01
- OsR498G0022237000.01
- OsR498G0022238900.01
- OsR498G0100432300.01
- OsR498G0100557300.01
- OsR498G0100577800.01
- OsR498G0100667700.01
- OsR498G0101139100.01
- OsR498G0101312600.01
- OsR498G0101527100.01
- OsR498G0101546500.01
- OsR498G0101598600.01
- OsR498G0101607600.01
- OsR498G0101612800.01
- OsR498G0101700900.01
- OsR498G0101760500.01
- OsR498G0101790100.01
- OsR498G0101947700.01
- OsR498G0101994100.01
- OsR498G0102128300.01
- OsR498G0102165600.01
- OsR498G0102299300.01
- OsR498G0102611700.01
- OsR498G0202800100.01
- OsR498G0202804800.01
- OsR498G0202925400.01
- OsR498G0203126400.01
- OsR498G0203161400.01
- OsR498G0203186200.01
- OsR498G0203362800.01
- OsR498G0203965300.01
- OsR498G0204297200.01
- OsR498G0204435600.01
- OsR498G0204511800.01
- OsR498G0204795900.01
- OsR498G0204927000.01
- OsR498G0204961500.01
- OsR498G0205027800.01
- OsR498G0305143000.01
- OsR498G0305153600.01
- OsR498G0305467900.01
- OsR498G0305633900.01
- OsR498G0305822400.01
- OsR498G0305969000.01
- OsR498G0306062000.01
- OsR498G0306330000.01
- OsR498G0306393900.01
- OsR498G0306649200.01
- OsR498G0306649400.01
- OsR498G0306856500.01
- OsR498G0306887300.01
- OsR498G0306966100.01
- OsR498G0307001400.01
- OsR498G0307056700.01
- OsR498G0307112000.01
- OsR498G0307238800.01
- OsR498G0307258000.01
- OsR498G0307267300.01
- OsR498G0307311600.01
- OsR498G0307353300.01
- OsR498G0307374600.01
- OsR498G0307392900.01
- OsR498G0408023500.01
- OsR498G0408082300.01
- OsR498G0408397700.01
- OsR498G0408703900.01
- OsR498G0408809200.01
- OsR498G0408982800.01
- OsR498G0509558800.01
- OsR498G0509890000.01
- OsR498G0510127600.01
- OsR498G0510260000.01
- OsR498G0510549600.01
- OsR498G0510713900.01
- OsR498G0510759100.01
- OsR498G0510776500.01
- OsR498G0510898600.01
- OsR498G0510990200.01
- OsR498G0511222400.01
- OsR498G0511224500.01
- OsR498G0511312600.01
- OsR498G0511325400.01
- OsR498G0511363600.01
- OsR498G0511387900.01
- OsR498G0611556900.01
- OsR498G0611594100.01
- OsR498G0611713000.01
- OsR498G0611887400.01
- OsR498G0611893500.01
- OsR498G0611897500.01
- OsR498G0612278400.01
- OsR498G0612702400.01
- OsR498G0612718500.01
- OsR498G0612783300.01
- OsR498G0613059700.01
- OsR498G0613200400.01
- OsR498G0714100900.01
- OsR498G0714524800.01
- OsR498G0714530800.01
- OsR498G0714721300.01
- OsR498G0714887400.01
- OsR498G0714903400.01
- OsR498G0815054500.01
- OsR498G0815093500.01
- OsR498G0815249300.01
- OsR498G0815685200.01
- OsR498G0815738100.01
- OsR498G0815886400.01
- OsR498G0816030200.01
- OsR498G0816045500.01
- OsR498G0816045900.01
- OsR498G0816046100.01
- OsR498G0816046500.01
- OsR498G0816336200.01
- OsR498G0816468800.01
- OsR498G0916907000.01
- OsR498G0917037300.01
- OsR498G0917273800.01
- OsR498G0917797500.01
- OsR498G1018866600.01
- OsR498G1018993700.01
- OsR498G1119391800.01
- OsR498G1119585000.01
- OsR498G1120058300.01
- OsR498G1120333600.01
- OsR498G1120417100.01
- OsR498G1120671100.01
- OsR498G1220842800.01
- OsR498G1220899400.01
- OsR498G1221328600.01
- OsR498G1221644700.01
- OsR498G1221720900.01
- OsR498G1221787900.01
- OsR498G1222107000.01
